Lipoic acid metabolism in Haemonchus contortus
Subsystem of L4m_c (haecon-GEM), a genome-scale metabolic model of Haemonchus contortus. It holds 3 reactions and 3 genes.

1. MAR06397, EC 1.8.1.4
   H+ + lipoic acid + NADH => dihydrolipoate + NAD+  (cytosol)
   Genes: V3C99_007839

2. octanoyl-[acp]:protein N6-octanoyltransferase (MAR06402), EC 2.3.1.181
   apoA1 + octanoyl-[ACP] => [ACP] + [protein]-N6-(octanoyl)lysine  (cytosol)
   Genes: V3C99_009339

3. [protein]-N6-(octanoyl)-L-lysine:an [Fe-S] cluster scaffold protein carrying a [4Fe-4S]2+ cluster sulfurtransferase (MAR06403), EC 2.8.1.8
   [protein]-N6-(octanoyl)lysine + 5 H+ + 7 NADPH + 2 PAPS + 2 SAM => [protein]-N6-(lipoyl)lysine + 2 5-deoxyadenosine + 6 H2O + 2 methionine + 7 NADP+ + 2 PAP  (cytosol)
   Genes: V3C99_007460

Genes: V3C99_007839, V3C99_009339, V3C99_007460